# Chromatin organisation > post-translational histone modification > histone deacetylation > HD1 histone deacetylase family > class-I histone deacetylase activities

Organism: Fragaria vesca
Source: MapMan bin assignment (PLAZA 5.0)

Chromatin organisation > post-translational histone modification > histone deacetylation > HD1 histone deacetylase family > class-I histone deacetylase activities > HDA9-PWR deacetylation complex (4):
FvH4_5g27310 FvH4_7g19850 FvH4_1g16940 FvH4_2g33540

Chromatin organisation > post-translational histone modification > histone deacetylation > HD1 histone deacetylase family > class-I histone deacetylase activities > SNL-HDA19 histone deacetylase complex (10):
- FvH4_2g17240
- FvH4_5g02810
- FvH4_5g01190
- FvH4_1g25790
- FvH4_6g49790
- FvH4_1g25880
- FvH4_4g35300
- FvH4_5g06060
- FvH4_7g12660
- FvH4_2g40250

Chromatin organisation > post-translational histone modification > histone deacetylation > HD1 histone deacetylase family > class-I histone deacetylase activities > histone deacetylase (HDA8) (5):
- FvH4_1g25790
- FvH4_2g17240
- FvH4_3g26560
- FvH4_5g06060
- FvH4_5g27310

Identifier: 12.3.2.1.1
Parent bin: Chromatin organisation > post-translational histone modification > histone deacetylation > HD1 histone deacetylase family
Child terms with annotated genes: Chromatin organisation > post-translational histone modification > histone deacetylation > HD1 histone deacetylase family > class-I histone deacetylase activities > HDA9-PWR deacetylation complex (4); Chromatin organisation > post-translational histone modification > histone deacetylation > HD1 histone deacetylase family > class-I histone deacetylase activities > SNL-HDA19 histone deacetylase complex (10); Chromatin organisation > post-translational histone modification > histone deacetylation > HD1 histone deacetylase family > class-I histone deacetylase activities > histone deacetylase (HDA8) (5)
